LPS core biosynthesis in Pseudomonas protegens Pf-5

Class: Bacterial outer membrane biogenesis. Proteins placed by automatic annotation (unreviewed entries).

Member: lipid IVA 3-deoxy-D-manno-octulosonic acid transferase (EC 2.4.99.12). Genes: waaA (PFL_0536, Q4KJA3)
  lipid IVA (E. coli) + CMP-3-deoxy-beta-D-manno-octulosonate = alpha-Kdo-(2->6)-lipid IVA (E. coli) + CMP + H(+) [RHEA:28066]
Other members. Genes: waaP (PFL_0514, Q4KJC5)
